Thiamine diphosphate biosynthesis in Lentzea albidocapillata

Class: Cofactor biosynthesis. Proteins placed by automatic annotation (unreviewed entries).

Sub-pathway: 4-amino-2-methyl-5-diphosphomethylpyrimidine from 5-amino-1-(5-phospho-D-ribosyl)imidazole
Step 2 of 3: hydroxymethylpyrimidine kinase (EC 2.7.1.49); phosphooxymethylpyrimidine kinase (EC 2.7.4.7). Genes: SAMN05660733_06918 (A0A1W2FM08)
  4-amino-5-hydroxymethyl-2-methylpyrimidine + ATP = 4-amino-2-methyl-5-(phosphooxymethyl)pyrimidine + ADP + H(+) [RHEA:23096]
  4-amino-2-methyl-5-(phosphooxymethyl)pyrimidine + ATP = 4-amino-2-methyl-5-(diphosphooxymethyl)pyrimidine + ADP [RHEA:19893]

Sub-pathway: thiamine phosphate from 4-amino-2-methyl-5-diphosphomethylpyrimidine and 4-methyl-5-(2-phosphoethyl)-thiazole
Step 1 of 1: thiamine phosphate synthase (EC 2.5.1.3). Genes: thiE (SAMN05660733_06925, A0A1W2FLU1)
  4-methyl-5-(2-phosphooxyethyl)-thiazole + 4-amino-2-methyl-5-(diphosphooxymethyl)pyrimidine + H(+) = thiamine phosphate + diphosphate [RHEA:22328]
  2-[(2R,5Z)-2-carboxy-4-methylthiazol-5(2H)-ylidene]ethyl phosphate + 4-amino-2-methyl-5-(diphosphooxymethyl)pyrimidine + 2 H(+) = thiamine phosphate + CO2 + diphosphate [RHEA:47844]
  2-(2-carboxy-4-methylthiazol-5-yl)ethyl phosphate + 4-amino-2-methyl-5-(diphosphooxymethyl)pyrimidine + 2 H(+) = thiamine phosphate + CO2 + diphosphate [RHEA:47848]

Sub-pathway: thiamine diphosphate from thiamine phosphate
Step 1 of 1: thiamine-phosphate kinase (EC 2.7.4.16). Genes: thiL (SAMN05660733_03432, A0A1W2DY07)
  thiamine phosphate + ATP = thiamine diphosphate + ADP [RHEA:15913]

Not placed at a step:
Member: phosphomethylpyrimidine synthase (EC 4.1.99.17). Genes: thiC (SAMN05660733_06917, A0A1W2FL42)
  5-amino-1-(5-phospho-beta-D-ribosyl)imidazole + S-adenosyl-L-methionine = 4-amino-2-methyl-5-(phosphooxymethyl)pyrimidine + CO + 5'-deoxyadenosine + formate + L-methionine + 3 H(+) [RHEA:24840]
Member: thiazole synthase (EC 2.8.1.10). Genes: thiG (SAMN05660733_06921, A0A1W2FL29)
  [ThiS sulfur-carrier protein]-C-terminal-Gly-aminoethanethioate + 2-iminoacetate + 1-deoxy-D-xylulose 5-phosphate = [ThiS sulfur-carrier protein]-C-terminal Gly-Gly + 2-[(2R,5Z)-2-carboxy-4-methylthiazol-5(2H)-ylidene]ethyl phosphate + 2 H2O + H(+) [RHEA:26297]
